A KEGG organism pathway
Organism: Lactobacillus ultunensis (Prokaryotes > Bacteria > Bacilli > Lactobacillus)
Derived from the reference map by orthology, which does not show that the pathway is active here.

Reactions
L-Ornithine => Putrescine. L-Ornithine <=> Putrescine + CO2 (R00670, EC 4.1.1.17). Catalysed by ornithine decarboxylase: H4B44_06195.
Peptide => L-Proline. Peptide + H2O <=> L-Proline + Peptide (R00135, EC 3.4.11.5). Catalysed by proline iminopeptidase: H4B44_09220, H4B44_10820, H4B44_00590.

Name of this pathway: Arginine and proline metabolism - Lactobacillus ultunensis
KEGG pathway luu00330
Class: Metabolism > Amino acid metabolism
